Organism: Pandion haliaetus. Proteins placed by automatic annotation (unreviewed entries).

Member: small monomeric GTPase (EC 3.6.5.2). Genes: Rab40b (PANHAL_R12568, A0A7L2WK34)
  GTP + H2O = GDP + phosphate + H(+) [RHEA:19669]
Other members. Genes: Wwp2 (PANHAL_R07167, A0A7L2W332), Uhrf1 (PANHAL_R11439, A0A7L2W3I8), Uba1_0 (PANHAL_R13287, A0A7L2W5H6), Asb7 (PANHAL_R12244, A0A7L2W5H8), Mib2 (PANHAL_R00559, A0A7L2W6W5), Klhl36 (PANHAL_R05886, A0A7L2W736), Socs1_0 (PANHAL_R07355, A0A7L2W7L7), Socs5 (PANHAL_R02076, A0A7L2W8M8), Dtx3l_0 (PANHAL_R07327, A0A7L2W922), Wsb2 (PANHAL_R08548, A0A7L2W931), Rnf182_0 (PANHAL_R05741, A0A7L2W9B4), Spsb1 (PANHAL_R00552, A0A7L2W9H4), Klhl17 (PANHAL_R04258, A0A7L2W9V1), Socs3 (PANHAL_R04086, A0A7L2WA05), Rnf43 (PANHAL_R10685, A0A7L2WA50), Cul1 (PANHAL_R03587, A0A7L2WAF6), Klhl25 (PANHAL_R01919, A0A7L2WAM3), Traf6 (PANHAL_R13056, A0A7L2WAM5), Asb10 (PANHAL_R12431, A0A7L2WB82), Trip12 (PANHAL_R13020, A0A7L2WBE9), Spsb4 (PANHAL_R06147, A0A7L2WBM3), Anapc2 (PANHAL_R06706, A0A7L2WC27), Ddb1 (PANHAL_R06855, A0A7L2WC62), Fbxo31 (PANHAL_R11101, A0A7L2WCJ5), Mylip (PANHAL_R08748, A0A7L2WDH5), Rbck1 (PANHAL_R07721, A0A7L2WFV1), Sh3rf3 (PANHAL_R08790, A0A7L2WG06), Rnf146 (PANHAL_R11610, A0A7L2WGJ3), Spop (PANHAL_R01904, A0A7L2WGJ5), Socs6 (PANHAL_R01289, A0A7L2WGJ6), Anapc16 (PANHAL_R11605, A0A7L2WGQ3), Neurl2 (PANHAL_R11366, A0A7L2WGY5), Cbl (PANHAL_R06757, A0A7L2WHH9), Asb9 (PANHAL_R06109, A0A7L2WIK2), Cish (PANHAL_R06144, A0A7L2WJR7), Siah3 (PANHAL_R00756, A0A7L2WJU2), Cul4a (PANHAL_R03111, A0A7L2WKZ8), Wsb1 (PANHAL_R08486, A0A7L2WL29), Rnf20 (PANHAL_R11024, A0A7L2WLK8), Klhl3 (PANHAL_R04529, A0A7L2WM56), Dtx2 (PANHAL_R00299, A0A7L2WMB7), Socs4 (PANHAL_R05785, A0A7L2WMF7), Kctd21 (PANHAL_R07113, A0A7L2WMH3), Socs7 (PANHAL_R03061, A0A7L2WMQ5), Fbxo5 (PANHAL_R06177, A0A7L2WMU8), Rad18 (PANHAL_R05674, A0A7L2WMX1), Smurf1 (PANHAL_R01821, A0A7L2WNI5), Ubac1 (PANHAL_R09631, A0A7L2WNJ8), Asb2 (PANHAL_R09872, A0A7L2WNU3), Asb6 (PANHAL_R08134, A0A7L2WPH4), Fbxo45 (PANHAL_R10422, A0A7L2WPT0), Siah1 (PANHAL_R12931, A0A7L2WR13), Dtx3 (PANHAL_R13313, A0A7L2WRC5), Klhl21 (PANHAL_R09705, A0A7L2WRD6), Dtx3l_1 (PANHAL_R05644, A0A7L2WRK2), Dtx1 (PANHAL_R03337, A0A7L2WS20), Rnf152 (PANHAL_R06503, A0A7L2WS56), Asb1 (PANHAL_R11075, A0A7L2WS82), Asb15 (PANHAL_R04372, A0A7L2WSR5), March4 (PANHAL_R03435, A0A7L2WSZ7), Rnf182_1 (PANHAL_R05914, A0A7L2WT97), Siah2 (PANHAL_R05348, A0A7L2WTR9), Cbll1 (PANHAL_R12632, A0A7L2WUA8), Mkrn1 (PANHAL_R04872, A0A7L2WUX7), Fbxo32 (PANHAL_R05692, A0A7L2WVB1), Rnf138 (PANHAL_R08710, A0A7L2WVS7), Cul4b (PANHAL_R11141, A0A7L2WW06), Asb12 (PANHAL_R07729, A0A7L2WWB3), Znrf3_0 (PANHAL_R01287, A0A7L2WWI6), Prpf19 (PANHAL_R04601, A0A7L2WXX0), Rnf166 (PANHAL_R13033, A0A7L2WYR8), Rnf2a (PANHAL_R02450, A0A7L2WYT5), Tiparp (PANHAL_R12252, A0A7L2WZI4), Dtx4 (PANHAL_R09740, A0A7L2WZU5), Asb18 (PANHAL_R10381, A0A7L2WZY8), Asb13 (PANHAL_R11923, A0A7L2X046), Klhl22 (PANHAL_R07382, A0A7L2X0D0), Asb11 (PANHAL_R08409, A0A7L2X0K8), Asb14 (PANHAL_R05913, A0A7L2X0P4), Ube4a (PANHAL_R10141, A0A7L2X242), Rnf185 (PANHAL_R11181, A0A7L2X2B6), Rnf114 (PANHAL_R07199, A0A7L2X2F7), Rnf2 (PANHAL_R02190, A0A7L2X320), Fbxo25 (PANHAL_R01204, A0A7L2X3Z2), Asb4 (PANHAL_R07804, A0A7L2X5F5), Hectd1 (PANHAL_R06292, A0A7L2X6H1)

Pathway: protein ubiquitination (protein modification) in Pandion haliaetus.
